Cobalamine/B12 biosynthesis in Skermania piniformis DSM 43998

Genome GCF_019285775.1 (Actinomycetota); 18 of 24 orthologous groups present.

- CysG, Uroporphyrinogen-III C-methyltransferase (COG0007; EC 2.1.1.107): KV203_RS02925 (WP_066466783.1, 526 aa), KV203_RS11885 (WP_066470888.1, 407 aa)
  uroporphyrinogen III + 2 S-adenosyl-L-methionine = precorrin-2 + 2 S-adenosyl-L-homocysteine + H(+)
- CobF, Precorrin-2 methylase (COG2243; EC 2.1.1.130): KV203_RS09615 (WP_066470054.1, 497 aa), KV203_RS15310 (WP_066472808.1, 249 aa)
  precorrin-2 + S-adenosyl-L-methionine = precorrin-3A + S-adenosyl-L-homocysteine + H(+)
- CobJ, Precorrin-3B methylase (COG1010; EC 2.1.1.131): KV203_RS09615 (WP_066470054.1, 497 aa)
  precorrin-3B + S-adenosyl-L-methionine = precorrin-4 + S-adenosyl-L-homocysteine + 3 H(+)
- CobM, Precorrin-4 methylase (COG2875; EC 2.1.1.133;EC 2.1.1.271): KV203_RS03765 (WP_066475143.1, 257 aa)
  precorrin-4 + S-adenosyl-L-methionine = precorrin-5 + S-adenosyl-L-homocysteine; Co-precorrin-4 + S-adenosyl-L-methionine = Co-precorrin-5A + S-adenosyl-L-homocysteine + H(+)
- CobK, Precorrin-6x reductase (COG2099; EC 1.3.1.54): KV203_RS09620 (WP_066470053.1, 230 aa)
  precorrin-6B + NADP(+) = precorrin-6A + NADPH + 2 H(+)
- CobL, Precorrin-6B methylase 1 (COG2241; EC 2.1.1.132): KV203_RS09630 (WP_066470047.1, 404 aa)
  precorrin-6B + 2 S-adenosyl-L-methionine = precorrin-8X + 2 S-adenosyl-L-homocysteine + CO2 + 3 H(+)
- CobL, Precorrin-6B methylase 2 (COG2242; EC 2.1.1.132): KV203_RS09630 (WP_066470047.1, 404 aa)
  precorrin-6B + 2 S-adenosyl-L-methionine = precorrin-8X + 2 S-adenosyl-L-homocysteine + CO2 + 3 H(+)
- CobH, Precorrin-8X methylmutase CbiC/CobH (COG2082; EC 5.4.99.61): KV203_RS09610 (WP_066470055.1, 210 aa)
  precorrin-8X + 3 H(+) = hydrogenobyrinate
- CobB, Cobyrinic acid a,c-diamide synthase (COG1797; EC 6.3.5.9;EC6.3.5.11): KV203_RS11890 (WP_246600128.1, 464 aa)
  hydrogenobyrinate + 2 L-glutamine + 2 ATP + 2 H2O = hydrogenobyrinate a,c-diamide + 2 L-glutamate + 2 ADP + 2 phosphate + 2 H(+); cob(II)yrinate + 2 L-glutamine + 2 ATP + 2 H2O = cob(II)yrinate a,c diamide + 2 L-glutamate + 2 ADP + 2 phosphate + 2 H(+)
- CobN, Cobalamin biosynthesis protein CobN, Mg-chelatase (COG1429; EC 6.6.1.2): KV203_RS09590 (WP_066470071.1, 1191 aa)
  hydrogenobyrinate a,c-diamide + Co(2+) + ATP + H2O = cob(II)yrinate a,c diamide + ADP + phosphate + 5 H(+)
- BtuR, ATP:corrinoid adenosyltransferase (COG2109; EC 2.5.1.17): KV203_RS11895 (WP_066470890.1, 204 aa)
  (1) 2 cob(II)alamin + reduced [electron-transfer flavoprotein] + 2 ATP = 2 adenosylcob(III)alamin + 2 triphosphate + oxidized [electron-transfer flavoprotein] + 3 H(+). (2) 2 cob(II)yrinate a,c diamide + reduced [electron-transfer flavoprotein] + 2 ATP = 2 adenosylcob(III)yrinate a,c-diamide + 2 triphosphate + oxidized [electron-transfer flavoprotein] + 3 H(+)
- PduO, Cob(II)alamin adenosyltransferase (COG2096; EC 2.5.1.17): KV203_RS05060 (WP_066468339.1, 191 aa)
  (1) 2 cob(II)alamin + reduced [electron-transfer flavoprotein] + 2 ATP = 2 adenosylcob(III)alamin + 2 triphosphate + oxidized [electron-transfer flavoprotein] + 3 H(+). (2) 2 cob(II)yrinate a,c diamide + reduced [electron-transfer flavoprotein] + 2 ATP = 2 adenosylcob(III)yrinate a,c-diamide + 2 triphosphate + oxidized [electron-transfer flavoprotein] + 3 H(+)
- CobQ, Cobyric acid synthase (COG1492; EC 6.3.5.10): KV203_RS11960 (WP_066475100.1, 493 aa)
  adenosylcob(III)yrinate a,c-diamide + 4 L-glutamine + 4 ATP + 4 H2O = adenosylcob(III)yrate + 4 L-glutamate + 4 ADP + 4 phosphate + 4 H(+)
- CbiB, Cobalamin biosynthesis protein CobD/CbiB (COG1270; EC 6.3.1.10): KV203_RS06475 (WP_066468945.1, 310 aa)
  (1) (R)-1-aminopropan-2-yl phosphate + adenosylcob(III)yrate + ATP = adenosylcob(III)inamide phosphate + ADP + phosphate + H(+). (2) (R)-1-aminopropan-2-ol + adenosylcob(III)yrate + ATP = adenosylcob(III)inamide + ADP + phosphate + H(+)
- CobU, Adenosyl cobinamide kinase/adenosyl cobinamide phosphate guanylyltransferase (COG2087; EC 2.7.7.62;EC 2.7.1.156): KV203_RS06755 (WP_066468857.1, 182 aa)
  adenosylcob(III)inamide phosphate + GTP + H(+) = adenosylcob(III)inamide-GDP + diphosphate; (1) adenosylcob(III)inamide + GTP = adenosylcob(III)inamide phosphate + GDP + H(+). (2) adenosylcob(III)inamide + ATP = adenosylcob(III)inamide phosphate + ADP + H(+)
- CobS, Cobalamin synthase CobS (adenosylcobinamide-GDP ribazoletransferase) (COG0368; EC 2.7.8.26): KV203_RS06745 (WP_066468862.1, 247 aa)
  (1) alpha-ribazole + adenosylcob(III)inamide-GDP = adenosylcob(III)alamin + GMP + H(+). (2) alpha-ribazole 5'-phosphate + adenosylcob(III)inamide-GDP = adenosylcob(III)alamin 5'-phosphate + GMP + H(+)
- SirB, Sirohydrochlorin ferrochelatase (COG2138; EC 4.99.1.3): KV203_RS01535 (WP_066466983.1, 230 aa)
  (1) Co-sirohydrochlorin + 2 H(+) = sirohydrochlorin + Co(2+). (2) Co-precorrin-2 + 3 H(+) = precorrin-2 + Co(2+)
- CobT, NaMN:DMB phosphoribosyltransferase (COG2038; EC 2.4.2.21): KV203_RS06750 (WP_169797484.1, 367 aa)
  5,6-dimethylbenzimidazole + nicotinate beta-D-ribonucleotide = alpha-ribazole 5'-phosphate + nicotinate + H(+)
Not found in this genome: CobT2 (COG4547), CobY (COG2266), CbiK (COG4822), CbiG (COG2073), CbiD (COG1903), CbiZ (COG1865)
